# Citrate cycle (TCA cycle) - Fervidobacterium pennivorans
KEGG pathway fpe00020
Organism: Fervidobacterium pennivorans (Prokaryotes > Bacteria > Thermotogota > Fervidobacterium)
Derived from the reference map by orthology, which does not show that the pathway is active here.
Class: Metabolism > Carbohydrate metabolism

[Citrate cycle, second carbon oxidation, 2-oxoglutarate => oxaloacetate (module M00011, partly present)]
1) 2-Oxoglutarate + Enzyme N6-(lipoyl)lysine => [Dihydrolipoyllysine-residue succinyltransferase] S-succinyldihydrolipoyllysine. Reaction R00621 then R03316 or R01700. No gene is listed for this step.
2) [Dihydrolipoyllysine-residue succinyltransferase] S-succinyldihydrolipoyllysine <=> Succinyl-CoA + Enzyme N6-(dihydrolipoyl)lysine. Reaction R02570. No gene is listed for this step.
3) Enzyme N6-(dihydrolipoyl)lysine <=> Enzyme N6-(lipoyl)lysine. Enzyme N6-(dihydrolipoyl)lysine + NAD+ <=> Enzyme N6-(lipoyl)lysine + NADH + H+ (R07618, EC 1.8.1.4). Catalysed by dihydrolipoyl dehydrogenase: Ferpe_0825.
  Alternative to steps 1-2: 2-Oxoglutarate <=> Succinyl-CoA. 2 Reduced ferredoxin + Succinyl-CoA + CO2 + 2 H+ <=> 2 Oxidized ferredoxin + 2-Oxoglutarate + CoA (R01197, EC 1.2.7.11, 1.2.7.3). Catalysed by 2-oxoglutarate/2-oxoacid ferredoxin oxidoreductase subunit alpha: Ferpe_0301, Ferpe_0349, Ferpe_1631; 2-oxoglutarate/2-oxoacid ferredoxin oxidoreductase subunit beta: Ferpe_0300, Ferpe_0350, Ferpe_1137; 2-oxoglutarate ferredoxin oxidoreductase subunit delta: Ferpe_0348, Ferpe_1632; 2-oxoglutarate ferredoxin oxidoreductase subunit gamma: Ferpe_0351, Ferpe_1136.
4) Succinyl-CoA <=> Succinate. ATP + Succinate + CoA <=> ADP + Orthophosphate + Succinyl-CoA (R00405, EC 6.2.1.5). Catalysed by succinyl-CoA synthetase alpha subunit: Ferpe_0306; succinyl-CoA synthetase beta subunit: Ferpe_0305.
5) Succinate <=> Fumarate. Reaction R02164. No gene is listed for this step.
6) Fumarate <=> (S)-Malate. (S)-Malate <=> Fumarate + H2O (R01082, EC 4.2.1.2). Catalysed by fumarate hydratase subunit alpha: Ferpe_0624; fumarate hydratase subunit beta: Ferpe_0623.
7) (S)-Malate => Oxaloacetate. Reaction R00342 or R00361. No gene is listed for this step.

[Further reactions]
  Pyruvate <=> Acetyl-CoA. 2 Reduced ferredoxin + Acetyl-CoA + CO2 + 2 H+ <=> 2 Oxidized ferredoxin + Pyruvate + CoA (R01196, EC 1.2.7.1, 1.2.7.11). Catalysed by pyruvate ferredoxin oxidoreductase alpha subunit: Ferpe_1201; pyruvate ferredoxin oxidoreductase beta subunit: Ferpe_1200; pyruvate ferredoxin oxidoreductase delta subunit: Ferpe_1202; pyruvate ferredoxin oxidoreductase gamma subunit: Ferpe_1203; 2-oxoglutarate/2-oxoacid ferredoxin oxidoreductase subunit alpha: Ferpe_0301, Ferpe_0349, Ferpe_1631; 2-oxoglutarate/2-oxoacid ferredoxin oxidoreductase subunit beta: Ferpe_0300, Ferpe_0350, Ferpe_1137.
  Oxaloacetate => Phosphoenolpyruvate. ATP + Oxaloacetate <=> ADP + Phosphoenolpyruvate + CO2 (R00341, EC 4.1.1.49). Catalysed by phosphoenolpyruvate carboxykinase (ATP): Ferpe_1804.

[Modules complete in this genome]
  Gluconeogenesis, oxaloacetate => fructose-6P (M00003)
  Pyruvate oxidation, pyruvate => acetyl-CoA (M00307)
